# Cell wall organisation > cellulose > cellulose synthase complex (CSC) > CSC components > cellulose synthase (CesA)

Organism: Phyllostachys edulis
Source: MapMan bin assignment (PLAZA 5.0)

Genes assigned to this bin (24):
PH02Gene08325, PH02Gene08830, PH02Gene10517, PH02Gene10641, PH02Gene13967, PH02Gene14733, PH02Gene15083, PH02Gene19209, PH02Gene20766, PH02Gene22325, PH02Gene22327, PH02Gene24001, PH02Gene24826, PH02Gene24930, PH02Gene25266, PH02Gene27378, PH02Gene30488, PH02Gene34577, PH02Gene35057, PH02Gene36896, PH02Gene43220, PH02Gene45360, PH02Gene45992, PH02Gene49673

Identifier: 21.1.1.1.1
Parent bin: Cell wall organisation > cellulose > cellulose synthase complex (CSC) > CSC components
